octanoyl-[acyl-carrier protein] biosynthesis (mitochondria, yeast)

Organism: Zostera marina
Source: ZmarinaCyc enzyme list, placed on PMN pathways by enzyme name (computationally predicted pathway/genome database)

Identifier: PWY-7388
Synonyms: octanoyl-ACP biosynthesis (mitochondria, yeast)
Pathway class: Fatty Acid Biosynthesis
Evidence in the reference record: computational

Reaction steps:
1. ATP + acetyl-CoA + hydrogen carbonate => ADP + phosphate + malonyl-CoA + H+ (EC 6.4.1.2; ACETYL-COA-CARBOXYLTRANSFER-RXN)
   enzyme: acetyl-CoA carboxylase, encoded by Zosma01g29800, Zosma1978g00010, Zosma03g10140, Zosma04g01030, Zosma05g13350, Zosma02g09400, Zosma05g22540, Zosma05g28700, Zosma04g13590, Zosma04g14080, Zosma06g17520, Zosma07g01340, Zosma05g02520, Zosma07g03910, Zosma1040g00010
2. malonyl-CoA + a soluble [acyl-carrier protein] => coenzyme A + a malonyl-[acp] (EC 2.3.1.39; MALONYL-COA-ACP-TRANSACYL-RXN)
   enzyme: [acyl-carrier-protein] S-malonyltransferase, encoded by Zosma01g17840, Zosma07g01290
   follows step 8, 7, 3
3. an acetyl-[acp] + a malonyl-[acp] + H+ => a soluble [acyl-carrier protein] + an acetoacetyl-[acp] + CO2 (EC 2.3.1.41, 2.3.1.179; 3-OXOACYL-ACP-SYNTH-BASE-RXN)
   no enzyme is linked to this step in the database
4. an acetoacetyl-[acp] + NADPH + H+ => a (3R)-3-hydroxybutanoyl-[acp] + NADP+ (EC 1.1.1.100; RXN-9514)
   no enzyme is linked to this step in the database
5. a (3R)-3-hydroxybutanoyl-[acp] => H2O + a (2E)-but-2-enoyl-[acp] (EC 4.2.1.59; 4.2.1.58-RXN)
   no enzyme is linked to this step in the database
6. a (2E)-but-2-enoyl-[acp] + NADPH + H+ => a butanoyl-[acp] + NADP+ (EC 1.3.1.39, 1.3.1.10; RXN-9515)
   no enzyme is linked to this step in the database
7. a butanoyl-[acp] + a malonyl-[acp] + H+ => a 3-oxohexanoyl-[acp] + CO2 + a soluble [acyl-carrier protein] (EC 2.3.1.179, 2.3.1.41; RXN-9516)
   no enzyme is linked to this step in the database
   follows step 2
8. a 3-oxohexanoyl-[acp] + 2 NADPH + 3 H+ + a malonyl-[acp] => a 3-oxooctanoyl-[acp] + 2 NADP+ + H2O + CO2 + a soluble [acyl-carrier protein] (RXN-14972)
   no enzyme is linked to this step in the database
   follows step 2
9. a 3-oxooctanoyl-[acp] + 2 NADPH + 2 H+ => an octanoyl-[acp] + 2 NADP+ + H2O (RXN-14973)
   no enzyme is linked to this step in the database

Genes (17): Zosma01g29800, Zosma1978g00010, Zosma03g10140, Zosma04g01030, Zosma05g13350, Zosma02g09400, Zosma05g22540, Zosma05g28700, Zosma04g13590, Zosma04g14080, Zosma06g17520, Zosma07g01340, Zosma05g02520, Zosma07g03910, Zosma1040g00010, Zosma01g17840, Zosma07g01290
